Organism: Oryza alta
Source: MapMan bin assignment (PLAZA 5.0)

Genes assigned to this bin (5):
GWHGAZTO051100, GWHGAZTO051101, GWHGAZTO051102, GWHGAZTO097554, GWHGAZTO097555

MapMan bin: Cell cycle organisation > DNA replication > telomere replication > telomere integrity maintenance complex > component CTC1
Identifier: 13.2.5.2.3
Parent bin: Cell cycle organisation > DNA replication > telomere replication > telomere integrity maintenance complex
